Organism: Calamus simplicifolius
Source: MapMan bin assignment (PLAZA 5.0)

Genes assigned to this bin (1):
- CALSI_Maker00048937

MapMan bin: Chromatin organisation > post-translational histone modification > histone acetylation > NuA4 histone acetyltransferase complex > TINTIN module > component EAF7
Identifier: 12.3.1.1.3.1
Parent bin: Chromatin organisation > post-translational histone modification > histone acetylation > NuA4 histone acetyltransferase complex > TINTIN module
